One subsystem of EMBL GEMs Azovibrio restrictus DSM 23866, a genome-scale metabolic model of Azovibrio restrictus DSM 23866: 131 reactions and 119 genes.
The model file names no subsystems; reactions are grouped by the subsystem or pathway that their identifiers have in BiGG, VMH, KEGG or MetaCyc, so a group may be only a fragment of its pathway.

1. 4-amino-4-deoxychorismate synthase, EC 2.6.1.85
   Chorismate + L-Glutamine => 4-amino-4-deoxychorismate + L-Glutamate  (cytosol)
   Genes: WP_084513689.1

2. 4-aminobenzoate synthase, EC 4.1.3.38
   4-amino-4-deoxychorismate => 4-Aminobenzoate + H+ + Pyruvate  (cytosol)
   Genes: WP_026685284.1 or WP_084513689.1

3. Dihydropteroate synthase, EC 2.5.1.15
   4-Aminobenzoate + 6-hydroxymethyl-dihydropterin pyrophosphate => Dihydropteroate + Diphosphate  (cytosol)
   Genes: WP_026685770.1

4. Dihydrofolate synthase, EC 6.3.2.17
   ATP + Dihydropteroate + L-Glutamate => ADP + 7,8-Dihydrofolate + H+ + Phosphate  (cytosol)
   Genes: WP_043464273.1

5. Dihydrofolate reductase, EC 1.5.1.3
   7,8-Dihydrofolate + H+ + NADPH <=> NADP+ + 5,6,7,8-Tetrahydrofolate  (cytosol)
   Genes: WP_026686337.1

6. 1-deoxy-D-xylulose 5-phosphate synthase, EC 2.2.1.7
   Glyceraldehyde 3-phosphate + H+ + Pyruvate => CO2 + 1-deoxy-D-xylulose 5-phosphate  (cytosol)
   Genes: WP_043463812.1

7. 1-deoxy-D-xylulose reductoisomerase, EC 1.1.1.267
   1-deoxy-D-xylulose 5-phosphate + H+ + NADPH => 2-C-methyl-D-erythritol 4-phosphate + NADP+  (cytosol)
   Genes: WP_043464567.1

8. 2-C-methyl-D-erythritol 4-phosphate cytidylyltransferase, EC 2.7.7.60
   2-C-methyl-D-erythritol 4-phosphate + CTP + H+ => 4-(cytidine 5'-diphospho)-2-C-methyl-D-erythritol + Diphosphate  (cytosol)
   Genes: WP_026685352.1

9. 4-(cytidine 5'-diphospho)-2-C-methyl-D-erythritol kinase, EC 2.7.1.148
   4-(cytidine 5'-diphospho)-2-C-methyl-D-erythritol + ATP => 2-phospho-4-(cytidine 5'-diphospho)-2-C-methyl-D-erythritol + ADP + H+  (cytosol)
   Genes: WP_026687368.1

10. 2-C-methyl-D-erythritol 2,4-cyclodiphosphate synthase, EC 4.6.1.12
   2-phospho-4-(cytidine 5'-diphospho)-2-C-methyl-D-erythritol => 2-C-methyl-D-erythritol 2,4-cyclodiphosphate + CMP  (cytosol)
   Genes: WP_026685351.1

11. 2C-methyl-D-erythritol 2,4 cyclodiphosphate dehydratase
   2-C-methyl-D-erythritol 2,4-cyclodiphosphate + NADH => 1-hydroxy-2-methyl-2-(E)-butenyl 4-diphosphate + H2O + NAD+  (cytosol)
   Genes: WP_026685730.1 or WP_026687758.1

12. 1-hydroxy-2-methyl-2-(E)-butenyl 4-diphosphate reductase (dmpp), EC 1.17.1.2
   H+ + 1-hydroxy-2-methyl-2-(E)-butenyl 4-diphosphate + NADH => Dimethylallyl diphosphate + H2O + NAD+  (cytosol)
   Genes: WP_026685510.1 or WP_026686632.1

13. Dimethylallyltranstransferase, EC 2.5.1.1
   Dimethylallyl diphosphate + Isopentenyl diphosphate => Geranyl diphosphate + Diphosphate  (cytosol)
   Genes: WP_026686675.1

14. Geranyltranstransferase, EC 2.5.1.10
   Geranyl diphosphate + Isopentenyl diphosphate => Farnesyl diphosphate + Diphosphate  (cytosol)
   Genes: WP_026686675.1 or WP_026687155.1

15. Octaprenyl pyrophosphate synthase, EC 2.5.1.90
   Farnesyl diphosphate + 5 Isopentenyl diphosphate => All-trans-Octaprenyl diphosphate + 5 Diphosphate  (cytosol)
   Genes: WP_043464503.1

16. 1,4-dihydroxy-2-naphthoate octaprenyltransferase
   1,4-Dihydroxy-2-naphthoate + All-trans-Octaprenyl diphosphate => 2-Demethylmenaquinone 8 + CO2 + H+ + Diphosphate  (cytosol)
   Genes: WP_026686817.1

17. S-adenosylmethione:2-demethylmenaquinone methyltransferase
   2-Demethylmenaquinone 8 + S-Adenosyl-L-methionine => S-Adenosyl-L-homocysteine + H+ + Menaquinone 8  (cytosol)
   Genes: WP_026688199.1 or WP_043463818.1

18. L-aspartate oxidase
   L-Aspartate + Menaquinone 8 => H+ + Iminoaspartate + Menaquinol 8  (cytosol)
   Genes: WP_026685363.1

19. Quinolinate synthase, EC 2.5.1.72
   Dihydroxyacetone phosphate + Iminoaspartate => 2 H2O + Phosphate + Quinolinate  (cytosol)
   Genes: WP_043464382.1

20. Nicotinate-nucleotide diphosphorylase (carboxylating), EC 2.4.2.19
   2 H+ + 5-Phospho-alpha-D-ribose 1-diphosphate + Quinolinate => CO2 + Nicotinate D-ribonucleotide + Diphosphate  (cytosol)
   Genes: WP_026686237.1 or WP_043462985.1

21. 1,4-dihydroxy-2-naphthoate octaprenyltransferase, EC 2.5.1.74
   1,4-Dihydroxy-2-naphthoate + H+ + All-trans-Octaprenyl diphosphate => 2-Demethylmenaquinol 8 + CO2 + Diphosphate  (cytosol)
   Genes: WP_026686817.1

22. S-adenosylmethione:2-demthylmenaquinole methyltransferase (menaquinone 8), EC 2.1.1.163
   2-Demethylmenaquinol 8 + S-Adenosyl-L-methionine => S-Adenosyl-L-homocysteine + H+ + Menaquinol 8  (cytosol)
   Genes: WP_026687010.1 or WP_026688199.1

23. Hydroxybenzoate octaprenyltransferase, EC 2.5.1.39
   4-Hydroxybenzoate + All-trans-Octaprenyl diphosphate => 3-Octaprenyl-4-hydroxybenzoate + Diphosphate  (cytosol)
   Genes: WP_026687909.1

24. Octaprenyl-hydroxybenzoate decarboxylase, EC 4.1.1.98
   3-Octaprenyl-4-hydroxybenzoate + H+ => 2-Octaprenylphenol + CO2  (cytosol)
   Genes: WP_026687911.1

25. 2-Octaprenylphenol hydroxylase
   2-Octaprenylphenol + 0.5 O2 => 2-Octaprenyl-6-hydroxyphenol  (cytosol)
   Genes: WP_026686444.1

26. Undecaprenyl diphosphate synthase, EC 2.5.1, 2.5.1.31, 2.5.1.
   Farnesyl diphosphate + 8 Isopentenyl diphosphate => 8 Diphosphate + Undecaprenyl diphosphate  (cytosol)
   Genes: WP_026687612.1

27. 1-hydroxy-2-methyl-2-(E)-butenyl 4-diphosphate reductase (ipdp), EC 1.17.1.2
   H+ + 1-hydroxy-2-methyl-2-(E)-butenyl 4-diphosphate + NADH => H2O + Isopentenyl diphosphate + NAD+  (cytosol)
   Genes: WP_026685510.1 or WP_026686632.1

28. 2C-methyl-D-erythritol 2,4 cyclodiphosphate dehydratase
   2-C-methyl-D-erythritol 2,4-cyclodiphosphate + 2 Flavodoxin reduced + H+ => 2 Flavodoxin semi oxidized + 1-hydroxy-2-methyl-2-(E)-butenyl 4-diphosphate + H2O  (cytosol)
   Genes: WP_026687517.1 and WP_026687758.1

29. Pyridoxine 5'-phosphate synthase
   1-deoxy-D-xylulose 5-phosphate + NAD+ + O-Phospho-4-hydroxy-L-threonine => CO2 + H+ + 2 H2O + NADH + Pyridoxine 5'-phosphate + Phosphate  (cytosol)
   Genes: WP_026685261.1 and WP_026686958.1

30. Pyridoxine 5'-phosphate oxidase, EC 1.4.3.5
   O2 + Pyridoxine 5'-phosphate => Hydrogen peroxide + Pyridoxal 5'-phosphate  (cytosol)
   Genes: WP_026685623.1

31. D-alanine transaminase
   D-Alanine + Pyridoxal 5'-phosphate => Pyridoxamine 5'-phosphate + Pyruvate  (cytosol)
   Genes: WP_026686349.1

32. Pyridoxamine 5'-phosphate oxidase, EC 1.4.3.5
   H2O + O2 + Pyridoxamine 5'-phosphate => Hydrogen peroxide + Ammonium + Pyridoxal 5'-phosphate  (cytosol)
   Genes: WP_026685623.1

33. Alanine transaminase
   L-Alanine + Pyridoxal 5'-phosphate => Pyridoxamine 5'-phosphate + Pyruvate  (cytosol)
   Genes: WP_026686349.1

34. Thiazole phosphate synthesis
   ATP + L-Cysteine + 1-deoxy-D-xylulose 5-phosphate + L-Tyrosine => 4-Methyl-5-(2-phosphoethyl)-thiazole + L-Alanine + AMP + CO2 + H+ + H2O + Diphosphate + 4-Hydroxy-benzyl alcohol  (cytosol)
   Genes: WP_026686449.1

35. Thiamine-phosphate diphosphorylase, EC 2.5.1.3
   2-Methyl-4-amino-5-hydroxymethylpyrimidine diphosphate + 4-Methyl-5-(2-phosphoethyl)-thiazole + H+ => Diphosphate + Thiamin monophosphate  (cytosol)
   Genes: WP_043463217.1

36. Thiamine-phosphate kinase, EC 2.7.4.16
   ATP + Thiamin monophosphate => ADP + Thiamine diphosphate  (cytosol)
   Genes: WP_026686449.1

37. Thiamin pyrophosphatase, EC 3.6.1.15
   H2O + Thiamine diphosphate => H+ + Phosphate + Thiamin monophosphate  (cytosol)
   Genes: WP_026687417.1

38. Thiazole phosphate synthesis
   ATP + Dehydroglycine + 1-deoxy-D-xylulose 5-phosphate + H+ + IscS with bound sulfur + NADPH => 4-Methyl-5-(2-phosphoethyl)-thiazole + AMP + CO2 + 2 H2O + IscS sulfur acceptor protein + NADP+ + Diphosphate  (cytosol)

39. ISC Cysteine desulfuration
   L-Cysteine + IscS sulfur acceptor protein => L-Alanine + IscS with bound sulfur  (cytosol)
   Genes: WP_026687079.1 or WP_026687080.1 or WP_026687644.1

40. ISC [2Fe-2S] regeneration
   [2Fe-1S] desulfurated iron-sulfur cluster + IscS with bound sulfur + IscU scaffold protein => 4 H+ + IscS sulfur acceptor protein + IscU with bound [2Fe-2S] cluster  (cytosol)
   Genes: (WP_026687078.1 and WP_026687079.1) or (WP_026687080.1 and WP_026687645.1) or (WP_026687644.1 and WP_026687645.1)

41. ISC [2Fe-2S] Synthesis II
   FADH2 + 2 Fe2+ + 2 IscS with bound sulfur + IscU with bound [2Fe-2S] cluster => FAD + 6 H+ + 2 IscS sulfur acceptor protein + IscU with two bound [2Fe-2S] clusters  (cytosol)
   Genes: (WP_026687080.1 and WP_026687645.1) or (WP_026687644.1 and WP_026687645.1) or (WP_026686884.1 and WP_026687078.1 and WP_026687079.1)

42. ISC [4Fe-4S] Reduction
   FADH2 + 2 H+ + IscU with two bound [2Fe-2S] clusters => FAD + IscU with bound [4Fe-4S] cluster  (cytosol)
   Genes: WP_026687078.1 or (WP_026687080.1 and WP_026687645.1) or (WP_026687644.1 and WP_026687645.1)

43. ISC [4Fe-4S] Transfer
   4 H+ + IscU with bound [4Fe-4S] cluster => [4Fe-4S] iron-sulfur cluster + IscU scaffold protein  (cytosol)
   Genes: (WP_026687077.1 and WP_026687078.1) or (WP_026687080.1 and WP_026687645.1) or (WP_026687644.1 and WP_026687645.1)

44. Lipoate synthase
   [4Fe-4S] iron-sulfur cluster + 2 S-Adenosyl-L-methionine + H+ + NAD+ + Octanoate (protein bound) => [2Fe-2S] iron-sulfur cluster + 2 5'-Deoxyadenosine + 2 Fe2+ + Lipoate (protein bound) + 2 L-Methionine + NADH  (cytosol)
   Genes: WP_026687957.1

45. Biotin synthase
   [2Fe-2S] iron-sulfur cluster + S-Adenosyl-L-methionine + Dethiobiotin => [2Fe-1S] desulfurated iron-sulfur cluster + Biotin + 5'-Deoxyadenosine + H+ + L-Methionine  (cytosol)
   Genes: WP_026686376.1

46. Biotin synthase, EC 2.8.1.6
   Dethiobiotin + 2 Sulfur <=> Biotin + Hydrogen sulfide  (cytosol)

47. 5'-deoxyadenosine nuclosidase
   5'-Deoxyadenosine + H2O => 5'-deoxyribose + Adenine  (cytosol)

48. Ferrochelatase, EC 4.99.1.1
   Fe2+ + Protoporphyrin => 2 H+ + Protoheme  (cytosol)
   Genes: WP_026685757.1

49. Sirohydrochlorin ferrochelatase, EC 4.99.1.4
   Fe2+ + Sirohydrochlorin => 3 H+ + Siroheme  (cytosol)
   Genes: WP_026687448.1 or WP_043464365.1

50. ISC [2Fe-2S] Transfer
   4 H+ + IscU with bound [2Fe-2S] cluster => [2Fe-2S] iron-sulfur cluster + IscU scaffold protein  (cytosol)
   Genes: (WP_026687077.1 and WP_026687078.1) or (WP_026687080.1 and WP_026687645.1) or (WP_026687644.1 and WP_026687645.1)

51. MoaD sulfuration (nadh, assumed)
   IscS with bound sulfur + MoaD Protein with bound AMP + NADH => AMP + IscS sulfur acceptor protein + MoaD Protein with thiocarboxylate + NAD+  (cytosol)
   Genes: WP_026687079.1 and WP_026687309.1

52. Molybdopterin synthase
   Cyclic pyranopterin monophosphate + Cu2+ + 2 MoaD Protein with thiocarboxylate => 5 H+ + 2 MoaD Protein with carboxylate + Molybdopterin  (cytosol)
   Genes: WP_026687309.1 and WP_026687310.1

53. Molybdopterin synthase sulfurylase
   ATP + H+ + MoaD Protein with carboxylate => MoaD Protein with bound AMP + Diphosphate  (cytosol)
   Genes: WP_026686353.1 or WP_026687445.1

54. Molybdopterin adenylyltransferase, EC 2.7.7.75
   ATP + H+ + Molybdopterin => Adenylated molybdopterin + Diphosphate  (cytosol)
   Genes: WP_026686344.1

55. Bis-molybdenum cofactor synthase
   Molybdenum cofactor + Adenylated molybdopterin => AMP + Bis-molybdenum cofactor + Cu2+  (cytosol)
   Genes: WP_026687308.1

56. Bis-molybdopterin guanine dinucleotide synthase (single GDP)
   Bis-molybdenum cofactor + GTP + H+ => Bis-molybdopterin mono-guanine dinucleotide + Diphosphate  (cytosol)
   Genes: WP_084513557.1 or (WP_026687307.1 and WP_084513557.1)

57. Bis-molybdopterin guanine dinucleotide synthase
   Bis-molybdopterin mono-guanine dinucleotide + GTP + H+ => Bis-molybdopterin guanine dinucleotide + Diphosphate  (cytosol)
   Genes: WP_084513557.1 or (WP_026687307.1 and WP_084513557.1)

58. Molybdenum cofactor synthase
   2 H+ + Molybdate + Adenylated molybdopterin => AMP + Cu2+ + H2O + Molybdenum cofactor  (cytosol)
   Genes: WP_026687308.1

59. Gamma-glutamylcysteine synthetase, EC 6.3.2.2
   ATP + L-Cysteine + L-Glutamate => ADP + Gamma-L-Glutamyl-L-cysteine + H+ + Phosphate  (cytosol)

60. Glutathione synthetase, EC 6.3.2.3
   ATP + Gamma-L-Glutamyl-L-cysteine + Glycine => ADP + Reduced glutathione + H+ + Phosphate  (cytosol)
   Genes: WP_051282196.1

61. Glutathione oxidoreductase, EC 1.8.1.7
   Oxidized glutathione + H+ + NADPH <=> 2 Reduced glutathione + NADP+  (cytosol)

62. Glutamyl-tRNA synthetase, EC 6.1.1.24
   ATP + L-Glutamate + TRNA (Glu) => AMP + L-Glutamyl-tRNA(Glu) + Diphosphate  (cytosol)
   Genes: WP_026687067.1 or WP_026687390.1

63. Glutamyl-tRNA reductase, EC 1.2.1.70
   L-Glutamyl-tRNA(Glu) + H+ + NADPH => L-Glutamate 1-semialdehyde + NADP+ + TRNA (Glu)  (cytosol)
   Genes: WP_026687000.1

64. Glutamate-1-semialdehyde aminotransferase, EC 5.4.3.8
   L-Glutamate 1-semialdehyde <=> 5-Amino-4-oxopentanoate  (cytosol)
   Genes: WP_026685991.1

65. Porphobilinogen synthase, EC 4.2.1.24
   2 5-Amino-4-oxopentanoate => H+ + 2 H2O + Porphobilinogen  (cytosol)
   Genes: WP_084513631.1

66. Hydroxymethylbilane synthase, EC 4.3.1.8
   H2O + 4 Porphobilinogen => Hydroxymethylbilane + 4 Ammonium  (cytosol)
   Genes: WP_026686964.1

67. Uroporphyrinogen-III synthase, EC 4.2.1.75
   Hydroxymethylbilane => H2O + Uroporphyrinogen III  (cytosol)
   Genes: WP_043464042.1

68. Uroporphyrinogen methyltransferase, EC 2.1.1.107
   2 S-Adenosyl-L-methionine + Uroporphyrinogen III => 2 S-Adenosyl-L-homocysteine + Dihydrosirohydrochlorin + H+  (cytosol)
   Genes: WP_026685274.1 or WP_026687448.1 or WP_043464039.1 or WP_043464365.1

69. Sirohydrochlorin dehydrogenase (NAD), EC 1.3.1.76
   Dihydrosirohydrochlorin + NAD+ => H+ + NADH + Sirohydrochlorin  (cytosol)
   Genes: WP_026687448.1 or WP_043464365.1

70. Uroporphyrinogen decarboxylase (uroporphyrinogen III), EC 4.1.1.37
   4 H+ + Uroporphyrinogen III => 4 CO2 + Coproporphyrinogen III  (cytosol)
   Genes: WP_026686768.1

71. Coproporphyrinogen oxidase (O2 required), EC 1.3.3.3
   Coproporphyrinogen III + 2 H+ + O2 => 2 CO2 + 2 H2O + Protoporphyrinogen IX  (cytosol)
   Genes: WP_026686943.1 or WP_084513797.1

72. Protoporphyrinogen oxidase (aerobic), EC 1.3.3.4
   1.5 O2 + Protoporphyrinogen IX => 3 H2O + Protoporphyrin  (cytosol)
   Genes: WP_026686525.1 or WP_026686913.1

73. Oxygen Independent coproporphyrinogen-III oxidase, EC 1.3.99.22
   2 S-Adenosyl-L-methionine + Coproporphyrinogen III => 2 CO2 + 2 5'-Deoxyadenosine + 2 L-Methionine + Protoporphyrinogen IX  (cytosol)
   Genes: WP_026685499.1 or WP_026685942.1 or WP_084513797.1

74. O-Phospho-4-hydroxy-L-threonine:2-oxoglutarate aminotransferase, EC 2.6.1.52
   L-Glutamate + 2-Oxo-3-hydroxy-4-phosphobutanoate <=> 2-Oxoglutarate + O-Phospho-4-hydroxy-L-threonine  (cytosol)
   Genes: WP_026685515.1

75. 4-amino-2-methyl-5-phosphomethylpyrimidine synthetase
   5-amino-1-(5-phospho-D-ribosyl)imidazole + H2O + NAD+ => 4-Amino-2-methyl-5-phosphomethylpyrimidine + 2 Formate + 3 H+ + NADH  (cytosol)
   Genes: WP_026686983.1

76. Phosphomethylpyrimidine kinase, EC 2.7.4.7
   4-Amino-2-methyl-5-phosphomethylpyrimidine + ATP => 2-Methyl-4-amino-5-hydroxymethylpyrimidine diphosphate + ADP  (cytosol)
   Genes: WP_043463217.1 or WP_043463219.1

77. 2-Methyl-4-amino-5-hydroxymethylpyrimidine diphosphatase
   2-Methyl-4-amino-5-hydroxymethylpyrimidine diphosphate + H2O => 4-Amino-2-methyl-5-phosphomethylpyrimidine + H+ + Phosphate  (cytosol)
   Genes: WP_026687417.1

78. Aspartate 1-decarboxylase, EC 4.1.1.15
   L-Aspartate + H+ => Beta-Alanine + CO2  (cytosol)
   Genes: WP_026686407.1

79. Pantothenate synthase, EC 6.3.2.1
   Beta-Alanine + ATP + (R)-Pantoate => AMP + H+ + (R)-Pantothenate + Diphosphate  (cytosol)
   Genes: WP_026686408.1

80. Pantothenate kinase, EC 2.7.1.33
   ATP + (R)-Pantothenate => D-4'-Phosphopantothenate + ADP + H+  (cytosol)
   Genes: WP_026687477.1

81. Phosphopantothenate-cysteine ligase, EC 6.3.2.5
   D-4'-Phosphopantothenate + CTP + L-Cysteine => N-((R)-4-Phosphopantothenoyl)-L-cysteine + CMP + H+ + Diphosphate  (cytosol)
   Genes: WP_026686615.1

82. Phosphopantothenoylcysteine decarboxylase, EC 4.1.1.36
   N-((R)-4-Phosphopantothenoyl)-L-cysteine + H+ => CO2 + Pantetheine 4'-phosphate  (cytosol)
   Genes: WP_026686615.1

83. Pantetheine-phosphate adenylyltransferase, EC 2.7.7.3
   ATP + H+ + Pantetheine 4'-phosphate => Dephospho-CoA + Diphosphate  (cytosol)
   Genes: WP_026688084.1

84. Dephospho-CoA kinase, EC 2.7.1.24
   ATP + Dephospho-CoA => ADP + CoA + H+  (cytosol)
   Genes: WP_026687480.1

85. L-aspartate oxidase
   L-Aspartate + Ubiquinone-8 => H+ + Iminoaspartate + Ubiquinol-8  (cytosol)
   Genes: WP_026685363.1

86. L-aspartate oxidase, EC 1.5.99
   L-Aspartate + Fumarate => H+ + Iminoaspartate + Succinate  (cytosol)
   Genes: WP_026685363.1

87. L-aspartate oxidase, EC 1.4.3.16
   L-Aspartate + O2 => H+ + Hydrogen peroxide + Iminoaspartate  (cytosol)
   Genes: WP_026685363.1

88. Biotin synthase (ala-L producing)
   L-Cysteine + Dethiobiotin => L-Alanine + Biotin + 2 H+  (cytosol)
   Genes: WP_026686376.1

89. Biotin synthase, EC 2.8.1.6
   S-Adenosyl-L-methionine + Dethiobiotin + Sulfur => Biotin + 5'-Deoxyadenosine + H+ + L-Methionine  (cytosol)
   Genes: WP_026686376.1

90. Cyclic pyranopterin monophosphate synthase, EC 4.1.99.18
   GTP + H2O => Cyclic pyranopterin monophosphate + Diphosphate  (cytosol)

91. 3,4-Dihydroxy-2-butanone-4-phosphate synthase, EC 4.1.99.12
   D-Ribulose 5-phosphate => 3,4-dihydroxy-2-butanone 4-phosphate + Formate + H+  (cytosol)
   Genes: WP_043463645.1

92. Riboflavin synthase, EC 2.5.1.78
   4-(1-D-Ribitylamino)-5-aminouracil + 3,4-dihydroxy-2-butanone 4-phosphate => 6,7-Dimethyl-8-(1-D-ribityl)lumazine + 2 H2O + Phosphate  (cytosol)
   Genes: WP_026686451.1

93. Riboflavin synthase, EC 2.5.1.9
   2 6,7-Dimethyl-8-(1-D-ribityl)lumazine => 4-(1-D-Ribitylamino)-5-aminouracil + Riboflavin  (cytosol)
   Genes: WP_026686451.1 or WP_026686453.1

94. Riboflavin kinase, EC 2.7.1.26
   ATP + Riboflavin => ADP + FMN + H+  (cytosol)
   Genes: WP_026686636.1

95. FMN adenylyltransferase, EC 2.7.7.2
   ATP + FMN + H+ => FAD + Diphosphate  (cytosol)
   Genes: WP_026686636.1

96. FMN reductase, EC 1.5.1.42
   FMN + H+ + NADH => Reduced FMN + NAD+  (cytosol)
   Genes: WP_026688172.1

97. Erythrose 4-phosphate dehydrogenase, EC 1.2.1.72
   D-Erythrose 4-phosphate + H2O + NAD+ <=> 4-Phospho-D-erythronate + 2 H+ + NADH  (cytosol)
   Genes: WP_026685930.1 or WP_026685932.1

98. Erythronate 4-phosphate (4per) dehydrogenase, EC 1.1.1.290
   4-Phospho-D-erythronate + NAD+ <=> H+ + NADH + 2-Oxo-3-hydroxy-4-phosphobutanoate  (cytosol)

99. GDP diphosphokinase, EC 2.7.6.5
   ATP + GDP => AMP + H+ + Guanosine 3',5'-bis(diphosphate)  (cytosol)
   Genes: WP_084513713.1

100. Guanosine-3',5'-bis(diphosphate) 3'-diphosphatase, EC 3.1.7.2
   H2O + Guanosine 3',5'-bis(diphosphate) => GDP + Diphosphate  (cytosol)
   Genes: WP_084513713.1

101. GTP cyclohydrolase I, EC 3.5.4.16
   GTP + H2O => 2-Amino-4-hydroxy-6-(erythro-1,2,3-trihydroxypropyl)dihydropteridine triphosphate + Formate + H+  (cytosol)
   Genes: WP_026686677.1 or WP_026687598.1

102. Dihydroneopterin triphosphate pyrophosphatase, EC 3.6.1.67
   2-Amino-4-hydroxy-6-(erythro-1,2,3-trihydroxypropyl)dihydropteridine triphosphate + H2O => Dihydroneopterin monophosphate + H+ + Diphosphate  (cytosol)
   Genes: WP_026686389.1 or WP_026686402.1 or WP_051281775.1 or WP_051282303.1 or WP_084513771.1

103. Dihydroneopterin monophosphate dephosphorylase, EC 3.6.1.-
   Dihydroneopterin monophosphate + H2O => Dihydroneopterin + Phosphate  (cytosol)
   Genes: WP_026686402.1 or WP_043463358.1 or WP_051281775.1 or WP_084513771.1

104. Dihydroneopterin aldolase reversible, EC 4.1.2.25
   Dihydroneopterin <=> 6-hydroxymethyl dihydropterin + Glycolaldehyde  (cytosol)
   Genes: WP_026686266.1

105. 6-hydroxymethyl-dihydropterin pyrophosphokinase, EC 2.7.6.3
   6-hydroxymethyl dihydropterin + ATP => 6-hydroxymethyl-dihydropterin pyrophosphate + AMP + H+  (cytosol)
   Genes: WP_026686412.1

106. GTP cyclohydrolase II (25drapp), EC 3.5.4.25
   GTP + 3 H2O => 2,5-Diamino-6-(ribosylamino)-4-(3H)-pyrimidinone 5'-phosphate + Formate + 2 H+ + Diphosphate  (cytosol)

107. Diaminohydroxyphosphoribosylaminopryrimidine deaminase (25drapp), EC 3.5.4.26
   2,5-Diamino-6-(ribosylamino)-4-(3H)-pyrimidinone 5'-phosphate + H+ + H2O => 5-Amino-6-(5'-phosphoribosylamino)uracil + Ammonium  (cytosol)
   Genes: WP_026686351.1

108. 5-amino-6-(5-phosphoribosylamino)uracil reductase, EC 1.1.1.193
   5-Amino-6-(5'-phosphoribosylamino)uracil + H+ + NADPH => 5-Amino-6-(5'-phosphoribitylamino)uracil + NADP+  (cytosol)
   Genes: WP_026686351.1

109. Pyrimidine phosphatase, EC 3.1.3.-
   5-Amino-6-(5'-phosphoribitylamino)uracil + H2O => 4-(1-D-Ribitylamino)-5-aminouracil + Phosphate  (cytosol)
   Genes: WP_026686598.1

110. GTP diphosphokinase, EC 2.7.6.5
   ATP + GTP => AMP + Guanosine 3'-diphosphate 5'-triphosphate + H+  (cytosol)
   Genes: WP_026685470.1

111. Guanosine 3'-diphosphate 5'-triphosphate 3'-diphosphatase, EC 3.1.7.2
   Guanosine 3'-diphosphate 5'-triphosphate + H2O => GTP + Diphosphate  (cytosol)
   Genes: WP_084513713.1

112. Guanosine-5'-triphosphate,3'-diphosphate diphosphatase, EC 3.6.1.40
   Guanosine 3'-diphosphate 5'-triphosphate + H2O => H+ + Phosphate + Guanosine 3',5'-bis(diphosphate)  (cytosol)
   Genes: WP_026685468.1

113. Hydroxymethylpyrimidine kinase (ATP), EC 2.7.1.49
   4-Amino-5-hydroxymethyl-2-methylpyrimidine + ATP => 4-Amino-2-methyl-5-phosphomethylpyrimidine + ADP + H+  (cytosol)
   Genes: WP_043463217.1 or WP_043463219.1

114. Isochorismate synthase, EC 5.4.4.2
   Chorismate <=> Isochorismate  (cytosol)

115. Isochorismatase, EC 3.3.2.1
   H2O + Isochorismate => 2,3-Dihydro-2,3-dihydroxybenzoate + Pyruvate  (cytosol)

116. 2,3-dihydro-2,3-dihydroxybenzoate dehydrogenase, EC 1.3.1.28
   2,3-Dihydro-2,3-dihydroxybenzoate + NAD+ <=> 2,3-Dihydroxybenzoate + H+ + NADH  (cytosol)
   Genes: WP_026685217.1

117. 2,3-dihydroxybenzoate adenylate synthase, EC 2.7.7.58
   2,3-Dihydroxybenzoate + ATP + H+ => (2,3-Dihydroxybenzoyl)adenylate + Diphosphate  (cytosol)

118. Enterochelin synthase
   3 (2,3-Dihydroxybenzoyl)adenylate + 3 L-seryl-AMP => 6 AMP + Enterochelin + 6 H+  (cytosol)

119. Lipoyl(octanoyl) transferase
   H+ + Octanoyl-ACP (n-C8:0ACP) => Acyl carrier protein + Octanoate (protein bound)  (cytosol)
   Genes: WP_026687958.1

120. 3-methyl-2-oxobutanoate hydroxymethyltransferase, EC 2.1.2.11
   3-Methyl-2-oxobutanoate + H2O + 5,10-Methylenetetrahydrofolate => 2-Dehydropantoate + 5,6,7,8-Tetrahydrofolate  (cytosol)
   Genes: WP_026686409.1

121. 2-dehydropantoate 2-reductase, EC 1.1.1.169
   2-Dehydropantoate + H+ + NADPH => NADP+ + (R)-Pantoate  (cytosol)

122. NAD diphosphatase, EC 3.6.1.9
   H2O + NAD+ => AMP + 2 H+ + NMN  (cytosol)
   Genes: WP_026685225.1 or WP_026687601.1

123. Nicotinamide-nucleotide adenylyltransferase, EC 2.7.7.18
   ATP + H+ + NMN => NAD+ + Diphosphate  (cytosol)
   Genes: WP_026686471.1

124. NAD kinase, EC 2.7.1.23
   ATP + NAD+ => ADP + H+ + NADP+  (cytosol)
   Genes: WP_026685759.1

125. NAD synthase (nh3), EC 6.3.1.5
   ATP + Deamino-NAD+ + Ammonium => AMP + H+ + NAD+ + Diphosphate  (cytosol)
   Genes: WP_026685478.1

126. Nmn hydrolysis, EC 3.1.3.5
   H2O + NMN => Phosphate + N Ribosylnicotinamide C11H15N2O5  (extracellular space)
   Genes: WP_051281731.1

127. Nicotinamidase, EC 3.5.1.19
   H2O + Nicotinamide => Nicotinate + Ammonium  (cytosol)
   Genes: WP_084513531.1

128. Nicotinic acid mononucleotide pyrophosphorylase, EC 6.3.4.21
   ATP + H2O + Nicotinate + 5-Phospho-alpha-D-ribose 1-diphosphate => ADP + Nicotinate D-ribonucleotide + Phosphate + Diphosphate  (cytosol)
   Genes: WP_043463654.1

129. Naphthoate synthase, EC 4.1.3.36
   O-Succinylbenzoyl-CoA => CoA + 1,4-Dihydroxy-2-naphthoate  (cytosol)
   Genes: WP_026686201.1

130. (L-seryl)adenylate synthase
   ATP + H+ + L-Serine <=> Diphosphate + L-seryl-AMP  (cytosol)
   Genes: WP_084513722.1

131. Tyrosine lyase, EC 4.1.99.19
   S-Adenosyl-L-methionine + NADPH + L-Tyrosine => P-Cresol + 5'-Deoxyadenosine + Dehydroglycine + H+ + L-Methionine + NADP+  (cytosol)
   Genes: WP_026686432.1

Subsystem: Cofactor and Prosthetic Group Biosynthesis